Fe-Mo cofactor biosynthesis in Rhodocytophaga rosea

Class: Cofactor biosynthesis. Proteins placed by automatic annotation (unreviewed entries).

Other members. Genes: GXP67_26980 (A0A6C0GRA8)
